EMBL GEMs Citreimonas salinaria DSM 26880: Methylglyoxal Metabolism
Organism: Citreimonas salinaria DSM 26880
5 reactions and 5 genes.
The model file names no subsystems; reactions are grouped by the subsystem or pathway that their identifiers have in BiGG, VMH, KEGG or MetaCyc, so a group may be only a fragment of its pathway.

reaction | equation | compartment | EC | gene rule | PMID
LCARR: Lacaldehyde reductase (R-propane-1,2-diol forming) | H+ + D-Lactaldehyde + NADH ⇌ (R)-Propane-1,2-diol + NAD+ | cytosol | 1.1.1.77 | - | -
MGSA: Methylglyoxal synthase | Dihydroxyacetone phosphate → Methylglyoxal + Phosphate | cytosol | 4.2.3.3 | WP_089880490.1 (can also be spontaneous) | -
ALR2: Aldose reductase (methylglyoxal) | H+ + Methylglyoxal + NADPH → Acetol + NADP+ | cytosol | 1.1.1.- | WP_089881643.1 | -
LGTHL: Lactoylglutathione lyase | Reduced glutathione + Methylglyoxal → (R)-S-Lactoylglutathione | cytosol | 4.4.1.5 | WP_089881474.1 or WP_089883655.1 | -
GLYOX: Hydroxyacylglutathione hydrolase | H2O + (R)-S-Lactoylglutathione → Reduced glutathione + H+ + D-Lactate | cytosol | 3.1.2.6 | WP_089884564.1 | -